Phytohormone action > signalling peptides > CRP (cysteine-rich-peptide) category > GASA/GAST-peptide activity > GASA-precursor polypeptide
Dioscorea dumetorum, MapMan bin assignment (PLAZA 5.0)

Identifier: 11.10.2.1.1
Parent bin: Phytohormone action > signalling peptides > CRP (cysteine-rich-peptide) category > GASA/GAST-peptide activity

Genes assigned to this bin (7):
- DDU002G0377
- DDU034G0005
- DDU274G0014
- DDU274G0334
- DDU389G0118
- DDU801G0198
- DDU879G0431
